Fructose and mannose metabolism - Anomalospiza imberbis (cuckoo-finch)
KEGG pathway aib00051
Organism: Anomalospiza imberbis (cuckoo-finch) (Eukaryotes > Animals > Birds > Passeriformes)
The steps and any description are KEGG's general ones. This genome's genes are matched to them by orthology.
Only part of this genome's gene assignments is listed here.
Class: Metabolism > Carbohydrate metabolism

GDP-L-Fuc biosynthesis, GDP-Man => GDP-L-Fuc (module M01016, complete in this genome)
1) GDP-mannose => GDP-4-dehydro-6-deoxy-D-mannose. GDP-mannose <=> GDP-4-dehydro-6-deoxy-D-mannose + H2O (R00888, EC 4.2.1.47). Catalysed by GDPmannose 4,6-dehydratase: GMDS (137478385).
2) GDP-4-dehydro-6-deoxy-D-mannose => GDP-L-fucose. GDP-L-fucose + NADP+ <=> GDP-4-dehydro-6-deoxy-D-mannose + NADPH + H+ (R05692, EC 1.1.1.271). Catalysed by GDP-L-fucose synthase: GFUS (137463293).

Further reactions
D-Mannose 6-phosphate <=> D-Mannose 1-phosphate (R01818, EC 5.4.2.8). Catalysed by phosphomannomutase: PMM1 (137474633), PMM2 (137483540).
D-Fructose 6-phosphate => D-Fructose 1,6-bisphosphate. ATP + D-Fructose 6-phosphate <=> ADP + D-Fructose 1,6-bisphosphate (R00756, EC 2.7.1.11). Catalysed by 6-phosphofructokinase 1: PFKP (137462966), PFKL (137480161), PFKM (137486877).
D-Glyceraldehyde 3-phosphate <=> Glycerone phosphate (R01015, EC 5.3.1.1). Catalysed by triosephosphate isomerase (TIM): TPI1 (137469256).
beta-D-Fructose 2,6-bisphosphate => D-Fructose 6-phosphate. beta-D-Fructose 2,6-bisphosphate + H2O <=> D-Fructose 6-phosphate + Orthophosphate (R00763, EC 3.1.3.46). Catalysed by 6-phosphofructo-2-kinase / fructose-2,6-biphosphatase 3: PFKFB3 (137473614); fructose-2,6-bisphosphatase: TIGAR (137474311); 6-phosphofructo-2-kinase / fructose-2,6-biphosphatase 2: PFKFB2 (137462779).
D-Glyceraldehyde => D-Glyceraldehyde 3-phosphate. ATP + D-Glyceraldehyde <=> ADP + D-Glyceraldehyde 3-phosphate (R01059, EC 2.7.1.28). Catalysed by triose/dihydroxyacetone kinase / FAD-AMP lyase (cyclizing): TKFC (137476250).
beta-D-Fructose 2,6-bisphosphate => beta-D-Fructose 6-phosphate. beta-D-Fructose 2,6-bisphosphate + H2O <=> beta-D-Fructose 6-phosphate + Orthophosphate (R02731, EC 3.1.3.46). Catalysed by 6-phosphofructo-2-kinase / fructose-2,6-biphosphatase 3: PFKFB3; fructose-2,6-bisphosphatase: TIGAR.
D-Sorbitol <=> alpha-D-Glucose. D-Sorbitol + NADP+ <=> alpha-D-Glucose + NADPH + H+ (R01787, EC 1.1.1.21). Catalysed by aldehyde reductase: 137474890.
L-Fucose 1-phosphate <=> GDP-L-fucose. GTP + L-Fucose 1-phosphate <=> Diphosphate + GDP-L-fucose (R01951, EC 2.7.7.30). Catalysed by fucose-1-phosphate guanylyltransferase: FPGT (137478875).

Modules complete in this genome
GDP-L-Fuc biosynthesis, GDP-Man => GDP-L-Fuc (M01016)
GDP-Man biosynthesis, Man => GDP-Man (M01015)
GDP-Man biosynthesis, Fru-6P => GDP-Man (M01000)
